A/V-type ATP synthase in Labrenzia CP4

Genome GCF_001579905.1 (Alphaproteobacteria); 4 of 8 orthologous groups present.

- NtpA, Archaeal/vacuolar-type H+-ATPase catalytic subunit A/Vma1 (COG1155; EC 7.1.2.2): ACP90_RS26955 (WP_062491112.1, 611 aa)
  ATP + H2O + 4 H(+)(in) = ADP + phosphate + 5 H(+)(out)
- NtpB, Archaeal/vacuolar-type H+-ATPase subunit B/Vma2 (COG1156; EC 7.1.2.2): ACP90_RS26985 (WP_062491123.1, 455 aa)
  ATP + H2O + 4 H(+)(in) = ADP + phosphate + 5 H(+)(out)
- NtpI, Archaeal/vacuolar-type H+-ATPase subunit I/STV1 (COG1269; EC 7.1.2.2): ACP90_RS26975 (WP_062491119.1, 597 aa)
  ATP + H2O + 4 H(+)(in) = ADP + phosphate + 5 H(+)(out)
- NtpD, Archaeal/vacuolar-type H+-ATPase subunit D/Vma8 (COG1394; EC 7.1.2.2): ACP90_RS26980 (WP_062491121.1, 207 aa)
  ATP + H2O + 4 H(+)(in) = ADP + phosphate + 5 H(+)(out)
Not found in this genome: NtpE (COG1390), NtpF (COG1436), NtpC (COG1527), NtpH (COG2811)
